Protoporphyrin-IX biosynthesis in Shewanella frigidimarina NCIMB 400

Class: Porphyrin-containing compound metabolism. Proteins placed by automatic annotation (unreviewed entries).

Sub-pathway: coproporphyrinogen-III from 5-aminolevulinate
Step 1 of 4: porphobilinogen synthase (EC 4.2.1.24). Genes: Sfri_0466 (Q088I7)
  2 5-aminolevulinate = porphobilinogen + 2 H2O + H(+) [RHEA:24064]
Step 3 of 4: uroporphyrinogen-III synthase (EC 4.2.1.75). Genes: Sfri_0439 (Q088L4)
  hydroxymethylbilane = uroporphyrinogen III + H2O [RHEA:18965]

Sub-pathway: protoporphyrinogen-IX from coproporphyrinogen-III (AdoMet route)
Step 1 of 1: coproporphyrinogen dehydrogenase (EC 1.3.98.3). Genes: Sfri_0042 (Q08A10)
  coproporphyrinogen III + 2 S-adenosyl-L-methionine = protoporphyrinogen IX + 2 5'-deoxyadenosine + 2 L-methionine + 2 CO2 [RHEA:15425]

Sub-pathway: protoporphyrinogen-IX from coproporphyrinogen-III (O2 route)
Step 1 of 1: coproporphyrinogen oxidase (EC 1.3.3.3). Genes: hemF (Sfri_0030, Q08A22)
  coproporphyrinogen III + O2 + 2 H(+) = protoporphyrinogen IX + 2 CO2 + 2 H2O [RHEA:18257]

Sub-pathway: protoporphyrin-IX from protoporphyrinogen-IX
Step 1 of 1: protoporphyrinogen IX dehydrogenase (quinone) (EC 1.3.5.3). Genes: hemG (Sfri_0813, Q086Z7), hemG (Sfri_0017, Q08A35)
  protoporphyrinogen IX + 3 a ubiquinone = protoporphyrin IX + 3 a ubiquinol [RHEA:63936]
  protoporphyrinogen IX + 3 a menaquinone = protoporphyrin IX + 3 a menaquinol [RHEA:27409]
  protoporphyrinogen IX + 3 a quinone = protoporphyrin IX + 3 a quinol [RHEA:65032]
Step 1 of 1: protoporphyrinogen IX dehydrogenase (quinone) (EC 1.3.5.3). Genes: hemG (Sfri_0019, Q08A33)
  protoporphyrinogen IX + 3 a quinone = protoporphyrin IX + 3 a quinol [RHEA:65032]
  protoporphyrinogen IX + 3 a menaquinone = protoporphyrin IX + 3 a menaquinol [RHEA:27409]
  protoporphyrinogen IX + 3 a ubiquinone = protoporphyrin IX + 3 a ubiquinol [RHEA:63936]
